S-adenosylmethioninamine biosynthesis in Aquila chrysaetos chrysaetos

Class: Amine and polyamine biosynthesis. Proteins placed by automatic annotation (unreviewed entries).

Sub-pathway: S-adenosylmethioninamine from S-adenosyl-L-methionine
Step 1 of 1: adenosylmethionine decarboxylase (EC 4.1.1.50). Genes: AMD1 (A0A663EB64)
  S-adenosyl-L-methionine + H(+) = S-adenosyl 3-(methylsulfanyl)propylamine + CO2 [RHEA:15981]
